# Vesicle trafficking > post-Golgi trafficking > clathrin coated vesicle (CCV) machinery > AP-2 cargo adaptor complex > medium subunit mu (AP2M)

Organism: Oryza brachyantha
Source: MapMan bin assignment (PLAZA 5.0)

Genes assigned to this bin (1):
- LOC102720402 (AP-2 complex subunit mu)

Identifier: 22.3.1.3.3
Parent bin: Vesicle trafficking > post-Golgi trafficking > clathrin coated vesicle (CCV) machinery > AP-2 cargo adaptor complex
